Phosphatidylinositol signaling pathway in Glossina pallidipes

Class: Signal transduction. Proteins placed by automatic annotation (unreviewed entries).

Other members. Genes: GPAI003922 (A0A1A9Z4R5)
